Organism: Prunus persica
Source: PlantRegMap
Method: promoter motif matches that lie in conserved elements or pass the FunTFBS conservation filter

Targets with a functional binding site (FunTFBS) (4):
Prupe.7G136700, Prupe.6G179800, Prupe.5G218300, Prupe.5G068200

Targets with a motif in a conserved element (64):
Prupe.1G295400, Prupe.2G237700, Prupe.7G079900, Prupe.4G073400, Prupe.6G357800, Prupe.3G283400, Prupe.6G320100, Prupe.8G216000, Prupe.1G431500, Prupe.7G001400, Prupe.6G258000, Prupe.6G168800, Prupe.4G270300, Prupe.2G012800, Prupe.6G208700, Prupe.3G053400, Prupe.7G095200, Prupe.4G158200, Prupe.8G105900, Prupe.2G320300, Prupe.3G271200, Prupe.6G333500, Prupe.5G029700, Prupe.6G298200, Prupe.3G292900,
Prupe.1G377500, Prupe.7G217000, Prupe.6G299200, Prupe.5G198100, Prupe.1G378300, Prupe.3G035300, Prupe.5G216700, Prupe.6G067300, Prupe.1G360800, Prupe.6G243700, Prupe.5G075400, Prupe.4G073300, Prupe.4G106900, Prupe.2G095100, Prupe.7G129600, Prupe.1G520600, Prupe.4G080600, Prupe.8G223000, Prupe.8G107600, Prupe.3G281300, Prupe.6G231300, Prupe.2G171800, Prupe.2G258400, Prupe.8G266200, Prupe.6G090800,
Prupe.3G231300, Prupe.7G151500, Prupe.7G098200, Prupe.4G080500, Prupe.1G578700, Prupe.7G160600, Prupe.1G337300, Prupe.4G185000, Prupe.2G320400, Prupe.6G254300, Prupe.3G293200, Prupe.6G318500, Prupe.5G197600, Prupe.6G355000

Regulon: Prupe.4G126800 targets
